Thiamine metabolism in Lelliottia amnigena
Subsystem of Lelliottia_amnigena_S4_bc4_testmultiplegenomes (TheMEMOLab/SalmonMicrobialGenomeAtlas_SMGA), a genome-scale metabolic model of Lelliottia amnigena. It holds 8 reactions and 7 genes.

- 5-amino-1-(5-phospho-D-ribosyl)imidazole + H2O + NAD+ → 4-Amino-2-methyl-5-phosphomethylpyrimidine + 2 Formate + 3 H+ + NADH in the cytosol. 4-amino-2-methyl-5-phosphomethylpyrimidine synthetase, encoded by Lelliottia_amnigena_S4_bc4__testmultiplegenomes.RAST.CDS.2628 or Lelliottia_amnigena_S4_bc4__testmultiplegenomes.RAST.CDS.2627.
- 4-Amino-2-methyl-5-phosphomethylpyrimidine + ATP → 2-Methyl-4-amino-5-hydroxymethylpyrimidine diphosphate + ADP in the cytosol. phosphomethylpyrimidine kinase (EC 2.7.4.7), encoded by Lelliottia_amnigena_S4_bc4__testmultiplegenomes.RAST.CDS.807.
- 2-Methyl-4-amino-5-hydroxymethylpyrimidine diphosphate + 4-Methyl-5-(2-phosphoethyl)-thiazole + H+ → Diphosphate + Thiamin monophosphate in the cytosol. thiamine-phosphate diphosphorylase (EC 2.5.1.3), encoded by Lelliottia_amnigena_S4_bc4__testmultiplegenomes.RAST.CDS.2626.
- ATP + Thiamin monophosphate → ADP + Thiamine diphosphate in the cytosol. thiamine-phosphate kinase (EC 2.7.4.16), encoded by Lelliottia_amnigena_S4_bc4__testmultiplegenomes.RAST.CDS.3311.
- 5-amino-1-(5-phospho-D-ribosyl)imidazole + S-Adenosyl-L-methionine → 4-Amino-2-methyl-5-phosphomethylpyrimidine + carbon monoxide + 5-Deoxyadenosine + Formate + 2 H+ + L-methionine in the cytosol. 4-amino-2-methyl-5-phosphomethylpyrimidine synthetase, encoded by Lelliottia_amnigena_S4_bc4__testmultiplegenomes.RAST.CDS.2627 or Lelliottia_amnigena_S4_bc4__testmultiplegenomes.RAST.CDS.2628.
- 4-Methyl-5-(2-hydroxyethyl)-thiazole + ATP → 4-Methyl-5-(2-phosphoethyl)-thiazole + ADP + H+ in the cytosol. hydroxyethylthiazole kinase (EC 2.7.1.50), encoded by Lelliottia_amnigena_S4_bc4__testmultiplegenomes.RAST.CDS.808.
- 4-Amino-5-hydroxymethyl-2-methylpyrimidine + ATP → 4-Amino-2-methyl-5-phosphomethylpyrimidine + ADP + H+ in the cytosol. hydroxymethylpyrimidine kinase (ATP) (EC 2.7.1.49), encoded by Lelliottia_amnigena_S4_bc4__testmultiplegenomes.RAST.CDS.807.
- ATP + Thiamin → ADP + H+ + Thiamin monophosphate in the cytosol. thiamine kinase (EC 2.7.1.89), encoded by Lelliottia_amnigena_S4_bc4__testmultiplegenomes.RAST.CDS.4025.